Glyoxylate cycle in Thiorhodococcus drewsii AZ1

Class: Carbohydrate metabolism. Proteins placed by automatic annotation (unreviewed entries).

Sub-pathway: (S)-malate from isocitrate
Step 2 of 2: malate synthase (EC 2.3.3.9). Genes: glcB (ThidrDRAFT_0815, G2DXT8)
  glyoxylate + acetyl-CoA + H2O = (S)-malate + CoA + H(+) [RHEA:18181]
